# RNA degradation - Methanofollis aquaemaris
KEGG pathway maqe03018
Organism: Methanofollis aquaemaris (Prokaryotes > Archaea > Methanobacteriota > Methanofollis)
The steps and any description are KEGG's general ones. This genome's genes are matched to them by orthology.
Class: Genetic Information Processing > Folding, sorting and degradation

## Genes
  RJ40_01320: phosphopyruvate hydratase [K01689; EC 4.2.1.11]
  RJ40_09580: phosphopyruvate hydratase [K01689; EC 4.2.1.11]
  RJ40_02660: DEAD/DEAH box helicase [K05592; EC 5.6.2.7]
  recQ (RJ40_02620): DNA helicase RecQ [K03654; EC 5.6.2.4]
  RJ40_09550: RNase J family beta-CASP ribonuclease [K12574; EC 3.1.-.-]
  dnaK (RJ40_05130): molecular chaperone DnaK [K04043]
  dnaK (RJ40_12730): molecular chaperone DnaK [K04043]
  groL (RJ40_04035): chaperonin GroEL [K04077; EC 5.6.1.7]
